Organism: Cannabis sativa
Source: PlantRegMap
Method: promoter scan with the factor's binding motif, no further support

Genes with the motif in their promoter (2315):
PK03664.1_4, PK02579.2_2, PK15725.1, PK18749.1_2, PK26950.1_2, PK10791.1, PK27070.1_246, PK08950.1_6, PK07210.2, PK00336.1, PK09969.1, PK09352.2_2, PK16136.2, PK13692.4, PK09976.1, PK07189.1_12, PK07289.2, PK10186.1_2, PK29240.1_3, PK17708.1_2, PK19743.1, PK27630.1, PK15487.1_2, PK22054.1_2, PK11841.1,
PK20903.1_2, PK04118.2, PK15465.2, PK08783.2, PK04528.1, PK03345.2, PK08801.1_4, PK22235.1, PK06763.2_3, PK03239.1_3, PK24604.1_2, PK14905.1, PK05627.1, PK24473.1_4, PK23864.1_3, PK15928.2, PK15642.1_6, PK13651.1_2, PK18354.1_2, PK19731.1, PK19635.1, PK14149.2, PK00143.1_5, PK10266.1, PK08232.2,
PK07467.1, PK21114.1_3, PK19314.1, PK02684.3_3, PK07674.1_2, PK22620.1_2, PK14013.2, PK21521.1_2, PK06770.1, PK13629.1_2, PK22957.1_2, PK27589.1_3, PK00921.1_4, PK18532.1, PK27070.1_187, PK20933.1, PK28598.1_2, PK16512.2_2, PK20295.1_3, PK26607.1_3, PK24042.2, PK13692.3_11, PK22056.1_3, PK25677.1, PK10477.2,
PK17445.1_2, PK00711.4_2, PK09880.1_2, PK27612.1_2, PK09431.1_2, PK13906.1_2, PK06614.4_114, PK01913.2, PK25510.2, PK24592.1_2, PK10819.1_2, PK23064.1_3, PK04380.1_3, PK10158.3, PK23134.1_2, PK12154.1, PK10073.5_2, PK16727.9, PK06106.2_4, PK05366.1_4, PK27236.2_2, PK03633.1, PK20329.2, PK15607.3_2, PK00753.1,
PK11550.1, PK28657.1_3, PK20770.1_2, PK14698.2, PK02421.1_3, PK20185.1_3, PK07814.1, PK26272.1, PK23552.1, PK07720.1_2, PK01487.1_320, PK06563.1_2, PK16401.1, PK18830.1, PK07425.1, PK00697.1, PK11450.1, PK15682.1_6, PK18002.1, PK03780.1, PK25131.1, PK01371.2, PK13725.1_2, PK17130.1, PK23130.1,
PK04189.1_3, PK28691.1_3, PK10192.2, PK27070.1_638, PK20933.1_2, PK14548.1_12, PK29209.1, PK07814.1_4, PK01812.1_3, PK20770.2, PK06319.1, PK00097.1_2, PK26091.1, PK08823.3_2, PK02987.4_233, PK16831.1_2, PK05840.1, PK02375.2, PK09880.1, PK15149.1_3, PK22644.1_3, PK13294.1_3, PK23869.1, PK02106.1_2, PK13442.1_2,
PK05023.2_2, PK04239.1_3, PK19043.2, PK06355.1_2, PK20931.1_2, PK05912.1_4, PK10279.1, PK16741.1_3, PK17503.1_4, PK10307.1_2, PK24131.1, PK21174.1, PK19799.2, PK02107.1, PK21505.1, PK08130.1_4, PK25688.1_2, PK01381.8_2, PK20051.1, PK01343.2_2, PK23134.2_2, PK21273.1_2, PK00281.1_3, PK08130.2_4, PK27414.1_2,
PK18074.1, PK29778.1, PK01781.2, PK23259.1_2, PK20143.1_2, PK26373.1_4, PK03957.1_3, PK00386.1, PK23524.2, PK16717.1, PK27322.1_2, PK25634.1, PK08357.1, PK22798.1, PK20594.1_2, PK09181.1, PK02059.1_2, PK03796.2_2, PK18134.1_2, PK26755.1, PK14375.1_2, PK08775.1_2, PK18403.2, PK05048.1, PK18354.1_3,
PK23350.1, PK23666.1, PK10110.2, PK10284.1_2, PK19704.1_2, PK25908.1_2, PK12663.1, PK13514.1, PK02371.2_2, PK17629.1, PK27809.1_2, PK12740.1_2, PK21640.1, PK13486.1, PK26269.1, PK05044.1_2, PK21161.1_3, PK01834.1_2, PK16741.1_2, PK16375.1, PK12818.21, PK29347.1_3, PK02296.3, PK07038.1, PK27963.1_3,
PK07353.2_2, PK05343.1, PK24420.1, PK24794.1_3, PK13485.1, PK24069.1, PK02383.2, PK16698.1_7, PK02985.2, PK00116.1_2, PK09672.1, PK10269.3, PK15446.1, PK21617.1, PK23897.1, PK24608.2_3, PK28040.1_2, PK16245.1, PK27812.1, PK29163.1_5, PK14354.1, PK14370.1, PK25709.1, PK04039.4, PK02194.3,
PK23656.1, PK03137.1_2, PK11456.1, PK05450.1_2, PK03433.2_3, PK21648.1, PK27106.1_7, PK02292.1, PK09274.1, PK05561.1_2, PK10900.3, PK13763.1_2, PK28763.1, PK02391.1_5, PK28221.1, PK25910.1_2, PK23571.1_2, PK02583.1_2, PK09641.2, PK16805.2, PK08569.1_5, PK09826.1, PK11310.2, PK00101.1, PK05084.1_2,
PK19799.1_2, PK29669.1_2, PK17582.1_4, PK08669.1_3, PK02278.1_3, PK08784.1, PK14388.1, PK03201.1_2, PK22566.1_3, PK11511.1, PK10631.1_2, PK09086.1, PK15310.1_3, PK02042.1_3, PK07341.1_2, PK23202.1, PK29375.1, PK00833.1_2, PK16711.1_2, PK11213.2, PK02278.2_2, PK04057.1_2, PK22308.1_2, PK02491.1, PK13367.1,
PK28831.1, PK07409.1, PK11481.1, PK25971.1_6, PK05924.1_4, PK07889.1_2, PK10983.8, PK00816.1_2, PK11818.1, PK28400.1_2, PK11334.1_3, PK00327.2, PK11018.1_27, PK14534.1_2, PK09494.1_2, PK10122.2_2, PK23536.1, PK17190.2, PK06224.1, PK10526.1, PK20947.1, PK02506.4_2, PK12477.1_4, PK10860.1, PK12237.1,
PK28105.1_2, PK02891.1, PK17648.1, PK06332.1, PK02987.2_156, PK12128.1_4, PK03474.1_3, PK16446.1_2, PK16138.3_2, PK08988.1, PK15066.2_4, PK19154.2_2, PK13367.1_2, PK18312.1_4, PK22445.1, PK11013.1_9, PK27649.1, PK01873.3, PK13548.3_3, PK29149.1, PK20956.2, PK01340.2, PK08016.2_2, PK14929.1, PK20185.1_2,
PK16378.4, PK28591.1, PK13652.1, PK10083.2_2, PK12793.1, PK05226.1_2, PK05233.2, PK26500.1, PK23993.1, PK14905.2, PK27931.1, PK16073.1_10, PK09703.1_2, PK25895.1_2, PK18699.1, PK19420.1, PK21411.1, PK14174.1_2, PK23750.1_2, PK00260.1_11, PK11895.2, PK07599.3, PK03711.1, PK20459.1_2, PK17205.1_2,
PK05368.1, PK15498.1_4, PK00094.1_2, PK03400.2, PK18403.1, PK03400.2_3, PK07103.1, PK07889.1, PK12713.2, PK18774.1, PK02149.1, PK20542.1, PK04829.1, PK01364.1, PK01023.4_15, PK11602.3, PK14534.1_4, PK07025.2_4, PK10110.1, PK15033.1_4, PK16877.1, PK21317.4, PK27972.1_2, PK20004.1, PK28784.1,
PK09057.1_2, PK06536.1, PK02209.1_3, PK16387.1_2, PK27091.1, PK03166.1_4, PK26800.1_2, PK02667.2_2, PK17814.1_2, PK16421.12_5, PK11013.2_9, PK01146.6, PK29356.1_3, PK21161.1_2, PK05264.1_3, PK21411.1_2, PK15778.1_7, PK09525.1_2, PK20717.2, PK02042.1_4, PK21273.1, PK25319.1, PK26141.1_2, PK07948.1_2, PK26083.1,
PK23013.1, PK02799.4_2, PK19704.1_3, PK27955.1, PK15329.1, PK11450.1_2, PK28715.1, PK17092.1, PK00476.1, PK13818.2, PK09920.4_2, PK06950.1, PK03400.2_2, PK29141.1_2, PK02956.1, PK24069.1_2, PK04964.2_2, PK22235.1_2, PK03360.1, PK22850.1_2, PK15981.1_4, PK00561.1_6, PK17428.2, PK12436.1, PK17014.1_2,
PK13022.1_2, PK15114.2_2, PK11984.1, PK13972.2, PK24197.1_3, PK24436.1, PK25949.1, PK15551.1_2, PK17951.1, PK15659.1, PK01023.1_4, PK20971.1_3, PK06515.3_3, PK03128.1, PK26141.1, PK25846.1_4, PK16375.1_2, PK01500.2_2, PK29511.1, PK12197.3_2, PK06172.1, PK00543.1_2, PK02383.2_2, PK07246.1, PK06900.1,
PK10191.1, PK20249.3_2, PK09323.1, PK22353.1, PK00674.1, PK10278.1, PK01468.2, PK11924.1, PK11930.1_2, PK26905.1, PK26792.1, PK14900.1, PK10653.1, PK14283.1_3, PK09808.1, PK14472.1_2, PK27535.1_2, PK10083.1_2, PK05678.1_3, PK06049.1_3, PK24656.1, PK27839.1_2, PK21047.1_2, PK01185.1, PK26753.1,
PK12822.1, PK17577.1, PK12471.1_2, PK17852.1, PK16137.1, PK03239.2, PK26934.1_4, PK22709.1_2, PK18008.1_3, PK07486.1, PK04562.1_2, PK07755.1, PK05303.1_4, PK29356.1_2, PK15987.1, PK12464.1_3, PK02958.1_2, PK19049.1, PK25491.1_2, PK24936.1_2, PK02987.2_46, PK25971.1_5, PK29702.1, PK17969.1_2, PK21402.1_2,
PK27878.1, PK10929.2_2, PK02989.1, PK24197.1, PK10797.1_2, PK09925.1_2, PK06011.4, PK05497.1, PK01023.4_12, PK13649.1, PK00141.1_3, PK15078.1_3, PK16182.1_5, PK17043.1_3, PK06088.1, PK06922.1_3, PK12341.1, PK28221.1_2, PK15166.1, PK10062.1, PK03572.1_3, PK02209.2_2, PK14382.1, PK05366.1_3, PK19755.1,
PK12554.2, PK02799.3, PK20037.1, PK18860.1_14, PK23962.2_2, PK03530.1_2, PK11238.1_2, PK17940.1, PK17976.1, PK05400.5, PK04158.1_2, PK15310.1_2, PK12462.1_2, PK13409.1_2, PK16778.1_3, PK12655.1, PK06569.1, PK20822.1, PK04857.1, PK18923.1_4, PK16182.1, PK06702.1_3, PK19210.1, PK04088.1_3, PK16097.1_4,
PK06858.1, PK13459.1_3, PK10284.2_2, PK20026.1, PK27180.1, PK09599.1_3, PK15149.1_2, PK09641.1_2, PK20290.1_3, PK04336.2, PK06999.1_3, PK14159.1_3, PK15709.1, PK16299.1_229, PK09979.3, PK08009.1_2, PK15675.1_2, PK02633.1_3, PK11013.2_5, PK16509.1, PK04709.1_2, PK00011.3, PK04407.1, PK15579.1, PK13070.2,
PK01972.8, PK11458.1, PK11786.1, PK26838.1, PK02677.2_101, PK25505.2_2, PK09525.1, PK20049.1, PK26965.1_3, PK17130.1_2, PK02093.1, PK16930.1, PK06800.1_2, PK09639.4, PK06518.1_2, PK27954.1, PK17895.1, PK06267.1_3, PK15026.1, PK03107.6, PK27085.1, PK24331.1, PK05567.2_2, PK05366.1_6, PK07039.1,
PK14381.1, PK12792.5, PK06503.1_3, PK29320.1, PK03495.1, PK01696.2_2, PK15573.1_3, PK00734.1, PK23380.1, PK02371.2, PK17774.2_2, PK26365.2, PK15659.1_2, PK16446.2, PK08090.1_3, PK15682.1_7, PK08434.2, PK04630.1, PK17021.1_4, PK13612.1, PK25991.1, PK20459.1, PK01023.3_6, PK10305.1_3, PK20804.2_2,
PK26214.1_2, PK17428.2_2, PK01701.1, PK08308.1_2, PK06536.1_20, PK20264.1, PK08203.1_3, PK21397.1, PK03978.2_3, PK19144.1_2, PK00702.12, PK27139.1_7, PK20273.1, PK23750.1, PK02640.4_2, PK27070.1_177, PK02140.1, PK24567.1, PK10959.1_2, PK12291.1_3, PK17774.1_2, PK19311.1, PK06945.1, PK16299.1_90, PK17707.2_32,
PK12172.1_2, PK23508.1_3, PK16943.1, PK05561.2, PK02284.2, PK19035.1_5, PK00094.1_3, PK07361.1_2, PK00733.1, PK19257.1, PK20641.1, PK17855.1, PK14359.1, PK07014.1, PK04481.1_2, PK14485.1, PK02067.2, PK27515.1_3, PK13805.1, PK09969.1_3, PK08130.1_3, PK16416.1_2, PK07844.1, PK26848.1, PK00101.1_2,
PK07649.1, PK12212.1_2, PK12462.1, PK11238.2, PK01944.1, PK29742.1_4, PK12630.1_4, PK01023.3_5, PK11469.2, PK16790.1, PK24136.1, PK00997.2_2, PK25656.1_2, PK06779.2_2, PK15758.1, PK27175.1, PK04039.1, PK04625.1, PK10454.1_2, PK03596.1_2, PK16343.1_2, PK10944.2, PK03978.1_6, PK28570.1, PK10004.1_3,
PK06769.1, PK12114.3, PK19739.1, PK09161.1_2, PK03360.1_6, PK01874.1_3, PK03659.1, PK05366.2, PK24275.1_2, PK22283.1_2, PK10145.1, PK17652.2, PK24713.1, PK11196.1_2, PK15591.1, PK07038.2, PK28281.1_3, PK27373.1_2, PK03957.1, PK10307.1, PK12462.2, PK11285.1_5, PK10233.1, PK23224.1, PK17686.1,
PK23571.1_4, PK05755.1_2, PK29756.1, PK02640.3_2, PK06908.1_2, PK09920.5, PK20770.1, PK09997.1, PK02677.1_83, PK16299.1_219, PK20796.1_5, PK00711.4, PK16701.2, PK03400.3, PK10103.2, PK12796.1_3, PK11254.1_2, PK21256.2, PK06750.1_2, PK25505.2_3, PK04056.1_2, PK03596.1_3, PK07960.1_4, PK07543.1_2, PK04132.1,
PK12197.1_4, PK10191.3_2, PK14548.1_13, PK22316.1, PK13608.1_2, PK24622.1, PK08078.1_2, PK05053.1_3, PK11683.1_2, PK26104.1, PK21365.1_3, PK11855.1, PK13459.1_10, PK06800.2, PK02709.1_4, PK11141.1_2, PK16700.1_2, PK22038.1, PK27656.2_2, PK11938.1_4, PK18430.1_2, PK13749.9, PK04741.2_2, PK26449.1_2, PK17905.1,
PK04285.1_4, PK17598.1_2, PK29042.1, PK03166.1_2, PK00101.2, PK22622.1_3, PK07843.2, PK15166.1_2, PK02681.2, PK16347.1, PK27049.1, PK00166.1_2, PK06702.2_3, PK07486.1_2, PK04042.8, PK12787.1_4, PK25828.1_2, PK10944.2_2, PK16727.9_2, PK14676.1, PK26189.1_2, PK07753.1, PK06096.1, PK12772.2, PK18978.1_2,
PK07615.3_2, PK06999.2_3, PK18556.1, PK05342.1_3, PK28105.1, PK27070.1_458, PK20778.1, PK20618.1, PK07023.2, PK09901.1_2, PK07115.1, PK24411.1, PK05952.2, PK20849.1, PK16200.1, PK08158.1, PK02371.1_3, PK12697.1, PK04343.1, PK29694.1, PK19844.3_2, PK15310.1_4, PK01014.1_2, PK16712.1, PK09014.1,
PK24607.1, PK17507.1_2, PK22841.1, PK06983.1, PK26119.1, PK19249.1, PK01500.1, PK07038.1_2, PK29126.1, PK00611.2, PK13375.1, PK16282.1, PK06606.1, PK17243.1_2, PK17707.1_35, PK18860.1_9, PK07948.1, PK00232.1, PK13512.2, PK02799.4, PK14402.1, PK11149.2_2, PK02366.3_4, PK17924.1_4, PK23362.1_4,
PK27346.1_2, PK28415.1_2, PK20268.1, PK21319.1, PK11013.1_5, PK21714.1, PK25155.1_2, PK18721.1_12, PK24688.1, PK26607.1_2, PK15001.1_2, PK07488.1, PK20903.1, PK09740.1_4, PK21118.1, PK09930.1, PK02778.1, PK21512.2, PK00029.1, PK28557.1_3, PK03388.2, PK06640.1_2, PK29253.1, PK01377.1_6, PK06808.1_2,
PK27965.1_3, PK08607.4, PK29550.1_3, PK09001.1_5, PK03053.2, PK23041.1_4, PK09907.1, PK27656.2, PK24964.1, PK04576.1_2, PK00919.1, PK05381.1_4, PK17707.2_61, PK15229.1, PK20255.1, PK17552.1_3, PK25908.1, PK14672.1_2, PK10944.1_3, PK18022.1, PK00149.1_3, PK12294.1_2, PK21175.1_2, PK07043.1, PK10928.1_2,
PK22434.2_3, PK15543.1, PK07314.1_3, PK08825.1, PK21361.1, PK18487.1, PK01023.14_56, PK00207.1_2, PK06943.4, PK10152.1_2, PK15457.2, PK07488.1_3, PK26838.1_2, PK14548.1_11, PK09930.1_2, PK21189.1_2, PK10928.1, PK04054.1_3, PK26777.1_3, PK04562.1, PK26937.1_3, PK22284.1, PK09494.1, PK15520.1_2, PK07239.1,
PK13459.1_4, PK06536.1_15, PK07458.1, PK09655.1_3, PK27727.1_4, PK11190.1, PK13115.1_2, PK09051.2, PK07458.1_2, PK03527.1_4, PK16982.1, PK06953.1, PK20948.1, PK04317.1, PK12132.10, PK20207.1_2, PK00053.1_2, PK16604.1_2, PK02987.4_189, PK06731.1, PK00260.1_149, PK24273.1, PK00382.1, PK22227.1, PK01023.4_7,
PK16424.1_3, PK13313.1_5, PK12197.3, PK11883.1, PK12852.1_3, PK02640.2_2, PK24902.1_2, PK29523.1, PK05919.1, PK06922.1_2, PK09939.1_2, PK00012.2_3, PK07979.1_2, PK27438.1_4, PK17130.1_3, PK01500.1_2, PK01401.1, PK12378.1_2, PK21420.3, PK02723.1_5, PK20717.6_2, PK19910.1_4, PK09573.2, PK21397.1_2, PK10489.1_4,
PK13611.1_5, PK11078.2, PK07213.1_2, PK02389.1_2, PK22674.1, PK03655.3_2, PK16446.1, PK13548.2_3, PK29052.1, PK07106.1_2, PK07873.1, PK02707.1_4, PK06213.1_3, PK03107.6_2, PK02129.4, PK19078.1, PK05661.1, PK12169.1, PK09596.2, PK02987.2_249, PK26230.1, PK06387.1_2, PK24804.1_2, PK07725.2, PK02677.2_79,
PK14283.1_5, PK25248.1, PK22252.1, PK17225.1, PK01307.1, PK09258.1, PK22957.1, PK10246.1_5, PK00749.2_2, PK14141.2, PK20804.2, PK08929.1, PK27152.1, PK11843.6_2, PK05567.1_2, PK28254.1_2, PK04437.1_18, PK00181.2, PK08569.1_4, PK10275.1_2, PK18018.3, PK19934.1, PK02006.1, PK18134.1, PK03400.3_2,
PK22837.1, PK05267.1_2, PK24331.1_3, PK05004.1_4, PK25823.1_3, PK07814.4, PK08371.1, PK01776.1_2, PK06490.7, PK08137.1_4, PK11447.1, PK05176.1, PK26885.1, PK27228.1, PK05283.1_2, PK20983.1, PK04741.1_3, PK21433.1, PK21825.1, PK02791.1, PK08269.1, PK28183.1, PK21512.2_3, PK17823.1_19, PK11764.1_2,
PK07239.1_2, PK01493.2, PK28124.1_4, PK28353.1, PK14548.1_7, PK25596.1, PK27085.1_2, PK01944.1_2, PK14141.1, PK25209.1, PK18825.1_4, PK20717.2_2, PK03809.1, PK15924.1, PK11342.1, PK14388.1_2, PK15579.1_2, PK29490.1_2, PK18530.1, PK03851.4, PK06563.2, PK28061.1, PK18875.1, PK20156.1_2, PK01618.4,
PK03386.2, PK10122.5, PK23946.1, PK29487.1_4, PK06835.1_3, PK02455.1_2, PK08469.2, PK18225.1, PK28628.1_3, PK19991.2_2, PK22123.1, PK16778.1_2, PK13649.1_5, PK16821.1_2, PK08669.1_2, PK04964.3, PK05597.1_2, PK04531.1_2, PK04380.1_2, PK00333.1, PK26622.1, PK02262.1_3, PK00005.1, PK09573.1_2, PK08537.2,
PK20923.2_2, PK03058.1_11, PK00962.1_6, PK03204.1_3, PK08009.2_2, PK02624.1_2, PK02358.2_2, PK03225.1_2, PK06950.1_2, PK16297.1, PK03360.1_4, PK29043.1, PK13189.1, PK00121.2_3, PK26828.1, PK04964.1, PK16299.1_342, PK21109.1, PK03838.1, PK11843.3_2, PK26717.1_2, PK11905.1_2, PK00392.1_11, PK26858.1, PK09573.1_3,
PK01229.2, PK12132.10_2, PK01879.1_2, PK26005.1_3, PK01765.1_4, PK01468.2_2, PK09086.1_3, PK27373.1, PK26086.1, PK00670.2, PK07522.2, PK25292.1_2, PK20329.1, PK02365.1_2, PK15658.1_2, PK22566.1, PK18774.1_2, PK05388.1_3, PK11895.1_2, PK24956.1_2, PK29302.1, PK12674.2, PK02226.2, PK26119.1_2, PK06191.1,
PK18950.1, PK12218.3, PK19073.2, PK19868.1_2, PK16433.1, PK12621.1_4, PK29523.1_2, PK29845.1, PK24508.1, PK10983.16_2, PK10103.1, PK02987.2_179, PK02389.1, PK28421.1_2, PK10155.1, PK29168.1_2, PK16138.3, PK01850.1_4, PK21010.1, PK26885.2_3, PK24794.1_6, PK27621.1, PK00001.1, PK21491.1, PK16282.1_3,
PK04568.1_3, PK03639.1_4, PK23726.1_3, PK28768.1, PK17230.1_2, PK01482.1, PK05012.1, PK04091.1_3, PK18549.1_48, PK09979.2, PK02799.3_2, PK00012.1_3, PK29868.1, PK08308.1_3, PK05958.1, PK15078.1_4, PK13771.1_2, PK07608.1, PK06518.1_4, PK03107.3_4, PK10158.3_2, PK25254.1, PK24115.1, PK27236.1, PK06884.2_2,
PK09186.1_2, PK07488.1_2, PK25627.1, PK12361.1_2, PK22308.1_3, PK13578.1, PK06470.3, PK12144.1_3, PK24275.1, PK27091.1_2, PK02447.1_7, PK10533.2_2, PK14283.1_4, PK27993.1, PK11610.2_2, PK13578.1_2, PK13070.1, PK27380.1, PK06525.1, PK07649.1_2, PK01500.2, PK01023.6, PK07390.1, PK02667.3, PK21937.1,
PK23200.1_2, PK22281.1, PK09159.1_2, PK01906.1_7, PK11968.1, PK14283.2_3, PK29311.1_3, PK19043.2_2, PK11216.2, PK23719.1, PK17369.1_57, PK17147.1, PK07213.2_2, PK23684.2, PK08215.1, PK26745.1, PK01554.1_4, PK09727.1_2, PK21677.1_4, PK27749.1, PK12197.1_3, PK13927.1, PK09727.1, PK05693.1, PK06418.1_2,
PK12128.1, PK04576.1, PK06213.1_2, PK05876.1, PK12132.13, PK26907.1, PK27849.1_3, PK20717.5_3, PK18532.1_2, PK00166.2_2, PK12156.1_6, PK02366.2_3, PK02282.3, PK21175.1, PK10459.1, PK20112.1, PK28418.1_51, PK16090.2, PK00055.2_2, PK21219.1_15, PK10477.1, PK05597.1, PK11018.1, PK24021.2, PK23565.2_2,
PK14812.1, PK25183.1_2, PK09585.1, PK20923.2, PK24573.1, PK04248.2, PK09997.1_3, PK17039.1, PK14048.1, PK08137.1_5, PK17814.1_3, PK01023.14_40, PK14534.1, PK24332.1_3, PK18374.2_2, PK11296.1, PK05089.1, PK06803.1_3, PK12197.1_5, PK03133.1, PK19166.1, PK14756.5_5, PK06199.1_2, PK12347.2, PK26119.1_4,
PK08115.1, PK13710.1, PK20577.1, PK14283.2_4, PK14569.1_2, PK03477.1_3, PK08469.1, PK23274.1, PK09423.1, PK06342.1_2, PK20717.3, PK18378.1, PK05094.3_5, PK28339.1, PK01909.3, PK21710.1, PK10191.3, PK16748.1, PK01948.1, PK24376.1, PK03838.2, PK28399.1, PK09491.1_2, PK02149.2, PK29163.1_4,
PK12816.1, PK01347.1_5, PK15990.1, PK12874.1, PK06521.1_2, PK01243.1_2, PK10073.49, PK13831.1_2, PK16675.1, PK04218.1_2, PK29168.1_3, PK11683.1, PK16309.1, PK05616.1_2, PK24568.1, PK11924.1_2, PK18785.2_2, PK21624.1, PK16277.1, PK16069.1, PK19067.1_2, PK15629.3_3, PK20695.1_2, PK15066.1_4, PK04910.1_5,
PK01549.1, PK17988.1, PK04352.1_2, PK25363.1_7, PK00517.3_2, PK15495.11, PK17023.1, PK01023.1_3, PK27656.1_2, PK21087.1, PK05481.1_2, PK24511.1, PK16457.1_9, PK29815.1, PK14019.1, PK25172.1, PK14933.1_2, PK02667.1_2, PK20118.2_2, PK27487.1, PK09573.1, PK02707.1_2, PK16562.1, PK13710.1_2, PK29846.1,
PK04916.1, PK27303.1_3, PK07014.2, PK18396.1, PK27236.1_2, PK00586.1, PK27963.1_2, PK18354.1, PK04970.1, PK04430.1_4, PK28408.1, PK00749.1_2, PK14450.1, PK01061.2_2, PK04042.6, PK27993.1_2, PK01876.1, PK03978.1_5, PK17147.1_3, PK11843.5_2, PK08569.2_2, PK21636.1_3, PK18681.1_2, PK29419.1, PK00055.2,
PK13459.1, PK08434.1, PK12930.1_2, PK01681.1_4, PK14472.1, PK02787.1_7, PK04786.1_2, PK11148.3_2, PK06248.1_5, PK10948.2_3, PK07050.1, PK27070.1_612, PK16138.4, PK00753.1_2, PK15067.1_2, PK29572.1_2, PK01088.1, PK03221.1_4, PK23162.1_2, PK23949.1, PK20574.2_5, PK18226.1_2, PK27070.1_416, PK12792.1, PK19464.1_2,
PK18152.1_2, PK15992.1_3, PK15482.1, PK01970.1_11, PK02365.1_3, PK04629.1, PK21965.1, PK13280.6_2, PK11230.1_3, PK14227.2_2, PK16720.1, PK13944.1, PK18781.1_2, PK04462.1_2, PK05044.2, PK25121.1_3, PK07027.2, PK03991.1_4, PK09073.1_2, PK01061.2, PK02506.2, PK29087.1, PK25778.1, PK06702.1_2, PK02712.1,
PK25902.1, PK10526.1_2, PK12350.2, PK27848.1, PK20224.1, PK28306.1, PK27368.1, PK07523.1, PK11158.1, PK24188.1, PK28657.1_2, PK07352.1_2, PK18721.1_9, PK11170.1, PK02787.2_3, PK05121.1_3, PK12133.1_3, PK24754.1, PK24401.1, PK05003.2_3, PK00832.1, PK17476.1, PK00922.1_2, PK16655.2, PK04649.1,
PK29379.1_2, PK20424.1, PK01023.4_10, PK03987.1_2, PK14048.1_2, PK18740.1, PK14282.2_2, PK10437.1, PK13749.5, PK04531.1_6, PK08661.1, PK28418.1_91, PK27407.1_2, PK02972.1, PK03027.1, PK26534.1_2, PK27114.1_2, PK00260.1_158, PK21940.1, PK29427.1, PK28242.1_6, PK12347.2_2, PK28732.1, PK02822.3, PK08710.1,
PK27602.2, PK29036.1_4, PK11965.1_3, PK02667.1_3, PK25214.1, PK24956.2_2, PK27070.1_575, PK03292.1_4, PK13038.1_4, PK21685.1_3, PK18564.1, PK11276.2, PK11259.1_5, PK22308.1_4, PK01511.1, PK16299.1_331, PK13486.1_5, PK17482.1_2, PK01433.2, PK07601.1_3, PK14795.2, PK12772.1_3, PK06326.1, PK18415.1_4, PK10983.8_2,
PK19635.1_2, PK13983.1, PK28657.1_4, PK07430.1, PK28131.1, PK29688.1_2, PK03648.2_2, PK02321.1_2, PK16787.1, PK21780.1, PK25910.1_3, PK17785.1, PK15355.1, PK00232.2, PK06342.1_3, PK27386.1_2, PK10122.3, PK06151.1_2, PK10948.1_3, PK26920.1, PK23613.1, PK11414.1_3, PK06747.1, PK10069.1, PK28338.1_3,
PK08734.1, PK27180.1_3, PK00404.1_6, PK03439.1, PK05342.1, PK21512.2_4, PK12114.1_2, PK03107.3_3, PK11254.1, PK17275.1_3, PK06702.2_2, PK16635.1, PK27114.1, PK02136.1, PK19617.2_5, PK23896.1_2, PK02313.2, PK04916.2, PK17502.1_3, PK21918.1, PK22026.1, PK19638.1_2, PK11334.1, PK25183.1, PK23413.1,
PK03339.1, PK04964.2, PK04842.2, PK04121.1, PK06536.1_9, PK26515.1, PK07560.3, PK13605.1, PK22960.1_10, PK01549.1_2, PK04263.1_3, PK20367.1, PK12044.1, PK16201.1_2, PK17202.1_2, PK10791.1_4, PK07820.1, PK06536.1_4, PK24331.1_2, PK06533.1, PK04910.3_2, PK27073.1, PK02667.3_2, PK13960.1_3, PK17141.1,
PK29163.1_6, PK17221.1_2, PK02428.2, PK11262.2, PK01978.4, PK21842.1, PK24656.2, PK18958.1, PK16533.1, PK27341.1_2, PK10638.1_3, PK00833.1_4, PK03228.13_2, PK19844.3, PK12509.1, PK20915.1, PK08232.3, PK28466.1_2, PK21512.1_4, PK04899.1_3, PK21511.1, PK16090.3, PK16227.1, PK01028.17, PK02576.1,
PK01781.2_2, PK01487.1_303, PK02329.1_9, PK21361.1_2, PK13588.1, PK07963.1, PK01023.14_50, PK14283.2_5, PK04567.4_2, PK19831.1, PK26474.1, PK05052.3, PK24197.1_2, PK03854.4_2, PK25143.1_2, PK11018.2, PK16751.1, PK16140.2, PK17707.1_70, PK14548.1_20, PK17860.1, PK10727.1_9, PK10446.1, PK10359.1_4, PK12622.1,
PK14756.1_4, PK11702.1, PK10083.3_2, PK27847.1, PK13105.1, PK01433.2_2, PK00094.2, PK11141.1, PK00404.1_3, PK00470.2, PK03265.1, PK29662.1_2, PK25252.1, PK10275.2_2, PK05580.3, PK05267.1_4, PK02859.1_2, PK08587.1_3, PK04189.1_2, PK10774.1, PK16299.1_347, PK01618.2, PK26081.1, PK25212.1, PK18860.1_8,
PK22026.1_2, PK23118.1_3, PK03978.2_2, PK26910.1_3, PK21397.1_3, PK22653.1, PK17362.1_2, PK06897.1, PK09415.1_3, PK06682.1_3, PK08041.1, PK02987.4_292, PK01023.14_151, PK20709.1, PK13459.1_7, PK02516.1, PK09636.1, PK19176.1, PK02684.1_2, PK01823.2, PK12132.9, PK09427.1_4, PK08232.1, PK29859.1_3, PK01197.1_2,
PK05848.1_3, PK16604.1, PK18410.1_3, PK25106.1, PK25332.1_2, PK16703.1, PK19289.2_2, PK04263.1_2, PK15392.2, PK25184.2, PK23299.1_22, PK18226.1, PK12565.1, PK00490.1, PK13412.1, PK06640.1_3, PK16135.1, PK10307.2, PK12443.1_2, PK08767.1_4, PK04141.1_3, PK16445.1, PK03168.1_3, PK09976.1_2, PK25297.1,
PK03295.1_3, PK24604.1_3, PK11305.1_2, PK11018.3_9, PK10006.1, PK24608.2, PK25648.1, PK01433.1, PK28275.1, PK00711.3_3, PK19617.1_3, PK14240.1, PK06102.1_2, PK16446.2_2, PK04823.1, PK14740.1, PK08726.2, PK18820.2, PK02970.1_3, PK08977.1, PK12667.2, PK18593.1_2, PK02258.1, PK14159.1_2, PK05655.1_2,
PK17468.1, PK11148.3, PK23571.1_3, PK24263.2_2, PK05848.1_2, PK09336.1_2, PK10983.16, PK00396.1, PK28557.1_4, PK18830.1_2, PK15295.1, PK02640.5, PK06536.1_11, PK10779.1, PK05114.2_3, PK01696.1_2, PK26885.2, PK00833.4, PK17823.1_20, PK16720.1_2, PK06319.1_2, PK28415.1, PK10293.1, PK10284.2, PK01781.1_2,
PK04042.2, PK11745.1_6, PK15609.1, PK16701.2_2, PK08569.2_3, PK28441.1_2, PK13827.1_4, PK13493.1_2, PK08381.2, PK12822.1_2, PK14549.1, PK11620.1, PK17788.1, PK17472.1_2, PK23964.1, PK25971.1_3, PK00517.3_3, PK05247.1_12, PK04754.1_2, PK22620.1, PK07522.2_2, PK02428.1_2, PK15467.1, PK00084.1, PK14872.1_5,
PK04782.1_3, PK25184.1, PK08004.1, PK21512.2_2, PK04332.1_2, PK18785.1, PK17763.1, PK14872.1_3, PK00137.1, PK20971.1_2, PK29208.1, PK17502.1_4, PK12796.1_2, PK08770.3_2, PK28117.1_3, PK02451.1, PK19835.1, PK15682.1_3, PK12350.3, PK24804.1_3, PK15843.1, PK19289.1, PK13739.1, PK21493.1_2, PK04919.2,
PK25131.1_2, PK15573.1_2, PK10993.1_2, PK07621.3, PK25143.1, PK14282.1_3, PK15807.2, PK14534.3, PK22574.1, PK16318.1, PK12246.1, PK09672.2, PK07462.1_2, PK27584.1, PK27373.1_3, PK20261.1_2, PK16426.1_2, PK16250.2_4, PK18227.1, PK20068.1, PK29253.1_2, PK25688.1, PK01417.1_5, PK01402.1, PK05621.1,
PK06747.2, PK05505.1, PK03827.1_3, PK16445.1_2, PK21617.1_2, PK01429.3_2, PK09821.2_3, PK20521.1_4, PK02787.1_6, PK10929.2, PK12710.1, PK02006.1_2, PK17502.1_2, PK01608.1, PK22967.1_2, PK09605.1, PK19133.1, PK03781.1, PK17185.4, PK12841.1, PK20948.1_5, PK08537.1, PK17445.3, PK11582.1, PK26618.1_3,
PK24847.1, PK06753.1, PK27414.1, PK12852.1_2, PK27477.1, PK20542.1_2, PK22434.2_2, PK16655.1, PK02646.1_4, PK12466.1, PK16299.1_343, PK02293.2_4, PK11776.1_2, PK10900.4, PK04576.1_3, PK19985.1_5, PK29688.1, PK03565.3, PK20618.1_2, PK13544.1, PK21030.1, PK01023.14_81, PK18955.1, PK23299.1_37, PK28988.1,
PK12144.1_2, PK07409.4, PK24021.1_2, PK02985.1, PK03079.1, PK02987.4_218, PK13268.2_3, PK01721.3, PK01873.1_2, PK00012.1_2, PK14310.1, PK07820.1_2, PK16090.1_4, PK10159.1, PK08498.1_2, PK03388.3_2, PK06064.1, PK00085.1, PK10190.1, PK06974.1_2, PK02037.1_2, PK16457.2_9, PK28937.1, PK01023.1, PK02006.2,
PK08087.1, PK03601.1, PK09491.1_3, PK17369.6_2, PK15703.1_2, PK19662.2, PK03987.2, PK09878.1_2, PK09161.1_3, PK20268.1_2, PK07719.1, PK15978.1_9, PK18785.2, PK19784.1, PK03497.1, PK18958.1_2, PK05525.2_2, PK10297.1_2, PK27535.1, PK02707.1_3, PK10186.1_5, PK11634.1_2, PK03388.1, PK26394.1, PK06763.1_2,
PK09510.1, PK11513.1_2, PK06490.7_2, PK13637.1, PK09566.1, PK26797.1, PK01981.1_3, PK26458.1_3, PK02887.2, PK15121.1, PK00012.2_2, PK29087.1_2, PK15962.3, PK16200.1_3, PK12539.1, PK27073.1_2, PK29017.1, PK03000.2, PK03397.1, PK17417.1_4, PK03886.1, PK02576.1_2, PK13078.1, PK03000.3, PK02802.1_2,
PK09997.1_2, PK05549.1, PK28443.1, PK25332.1_3, PK27189.1, PK10246.1_3, PK00517.3, PK04710.1, PK20738.1, PK25163.1_4, PK06376.1_4, PK02506.1_3, PK01402.1_2, PK06536.1_2, PK16257.1_2, PK10812.1, PK01414.1, PK13509.1_2, PK29634.1, PK19144.1, PK12985.1, PK11651.1_2, PK06572.1, PK13749.10, PK11465.1,
PK03239.1, PK08710.1_2, PK00711.3, PK24330.1, PK08552.2, PK26284.1, PK13754.1_2, PK02925.1, PK06536.1_14, PK17406.1, PK08246.2, PK27302.1, PK05272.1_6, PK13331.2, PK01761.1, PK06490.3_2, PK29378.1_2, PK08795.1_2, PK04054.1_2, PK17000.1, PK26458.1_4, PK03707.3, PK05561.1, PK16090.1_3, PK02140.1_3,
PK16005.1, PK05089.1_2, PK10944.1, PK07230.1_5, PK28937.1_3, PK08326.1, PK12169.1_2, PK08691.1_23, PK02278.1_4, PK02677.1_65, PK00921.3_4, PK24902.1, PK21018.1_2, PK22445.1_2, PK15755.1, PK23290.1, PK02684.3, PK08770.3, PK14872.1_2, PK23088.1, PK13459.1_8, PK21433.2, PK04709.1, PK15697.1_2, PK15629.1_2,
PK17708.1_3, PK13294.1_2, PK22401.1, PK14137.1_2, PK19173.3_29, PK18047.1, PK09969.1_2, PK14548.1_44, PK21239.2, PK00749.2, PK12464.1, PK16492.1, PK07110.1, PK27954.1_2, PK04317.1_2, PK03400.1_3, PK02052.3_6, PK17147.1_2, PK06284.1_2, PK27070.1_621, PK01781.1, PK09605.1_2, PK13562.1_2, PK13856.1, PK02296.3_2,
PK00181.3, PK14174.1, PK14319.7, PK01107.1, PK24650.1_4, PK13920.1_2, PK05266.2, PK00749.1, PK01081.1_2, PK24840.1_4, PK11238.1, PK10076.1, PK18684.1_3, PK27962.1, PK21114.1_2, PK02709.1, PK01023.9_3, PK02723.3_2, PK12212.1_3, PK29096.1, PK19407.1_2, PK02820.2, PK22088.1, PK00084.2, PK26885.1_3,
PK27236.2, PK02194.2_2, PK13294.1, PK10948.2, PK27592.1_3, PK01433.1_2, PK02987.4_55, PK12772.3, PK12347.1, PK19446.1, PK10317.1_3, PK17458.1_2, PK25108.2, PK22660.1_2, PK06886.1_2, PK25834.1_19, PK00862.1_2, PK22915.1, PK17221.1, PK18259.1_2, PK03957.2, PK15778.1_6, PK07581.2, PK10150.1, PK19982.1_5,
PK17472.1_4, PK04380.1_4, PK09202.1_5, PK02288.1, PK04239.1_4, PK13157.1, PK03886.1_2, PK10307.2_2, PK14319.1, PK16299.1_25, PK09070.1, PK13747.2, PK20717.5_4, PK16512.1_2, PK13725.1_3, PK05388.1, PK19163.1, PK08944.1, PK01615.5, PK04118.1, PK17087.2, PK20906.1, PK17778.1, PK04919.2_2, PK10957.1,
PK05886.2, PK11965.2_3, PK09715.1, PK24693.1_3, PK22191.1_2, PK06835.2, PK13595.1, PK04767.1, PK28585.1_4, PK15978.1_6, PK12980.1, PK14438.1_2, PK15755.1_2, PK13366.2, PK17552.1, PK09780.1, PK19035.1, PK09431.1, PK06172.2, PK16508.1, PK02278.2_3, PK16299.1_26, PK13611.1_4, PK19255.2_2, PK19487.1_2,
PK01823.2_2, PK02226.3, PK10613.3, PK03461.1, PK26969.1, PK09323.2, PK14282.2_3, PK07918.1_3, PK23707.1, PK22660.2, PK19234.1, PK29347.1_4, PK04121.2, PK21685.1_2, PK01487.1_127, PK20738.1_2, PK01014.1_4, PK15592.1_2, PK18209.1, PK20433.1_3, PK13040.1, PK11488.1, PK23582.1, PK22777.1, PK03717.1,
PK19064.1_2, PK24263.2_3, PK20370.1, PK26831.1, PK06521.2, PK23139.1, PK02667.2_3, PK18860.1_20, PK03386.1, PK06435.2, PK10937.1, PK09159.1, PK05572.5, PK27034.1, PK02358.1_2, PK20948.1_6, PK00517.2_2, PK26975.1, PK22669.1, PK15471.1_2, PK04742.1, PK27414.1_3, PK29859.1_4, PK07608.1_2, PK07027.1,
PK26614.1, PK01088.1_2, PK12212.1, PK29419.1_2, PK02233.1_2, PK13891.1_5, PK24547.1_3, PK00650.4, PK21167.1, PK21636.1_4, PK06569.1_3, PK11849.1, PK19804.1_3, PK27633.1, PK07814.1_2, PK07601.1_2, PK20691.1_2, PK26247.1, PK23608.1_5, PK11895.3, PK05678.1_4, PK08320.1_2, PK13901.1, PK07510.1, PK09740.1,
PK11279.1_2, PK20143.1, PK17295.1, PK09001.2_3, PK10454.1, PK10948.2_2, PK20890.1, PK28187.1, PK28809.1_2, PK29311.1_2, PK02934.1_2, PK01681.2_3, PK12567.1_9, PK03796.2, PK08607.1_2, PK24920.1_3, PK19485.1, PK16304.1_2, PK09975.1_2, PK05459.1_2, PK16221.1, PK25363.1_6, PK06750.2_2, PK06986.2, PK03239.3,
PK03400.3_3, PK10710.3, PK12772.4_2, PK00260.1_116, PK24281.1, PK09086.1_2, PK05115.1, PK16299.1_52, PK23565.2, PK06987.1, PK14534.3_2, PK18410.1_2, PK09362.3, PK09740.1_3, PK07113.1_2

Regulon: PK07740.3 targets
